Organism: Ceratobasidium theobromae. Proteins placed by automatic annotation (unreviewed entries).

Sub-pathway: (S)-3-hydroxy-3-methylglutaryl-CoA from 3-isovaleryl-CoA
Step 2 of 3: methylcrotonoyl-CoA carboxylase (EC 6.4.1.4). Genes: CTheo_2751 (A0A5N5QPT7)
  3-methylbut-2-enoyl-CoA + hydrogencarbonate + ATP = 3-methyl-(2E)-glutaconyl-CoA + ADP + phosphate + H(+) [RHEA:13589]

Pathway: L-leucine degradation (amino-acid degradation) in Ceratobasidium theobromae.
